Organism: Roseococcus microcysteis NIBR12, genome GCF_014764365.1 (Alphaproteobacteria); 21 of 21 orthologous groups of one pathway present.

- RpsA, Ribosomal protein S1 (COG0539): ICW72_RS10080 (WP_184381575.1, 572 aa)
- RpsB, Ribosomal protein S2 (COG0052): ICW72_RS04220 (WP_191085081.1, 260 aa)
- RpsC, Ribosomal protein S3 (COG0092): ICW72_RS17940 (WP_184385311.1, 225 aa)
- RpsD, Ribosomal protein S4 or related protein (COG0522): ICW72_RS05715 (WP_191086142.1, 213 aa)
- RpsE, Ribosomal protein S5 (COG0098): ICW72_RS17995 (WP_184385332.1, 207 aa)
- RpsF, Ribosomal protein S6 (COG0360): ICW72_RS15565 (WP_191083548.1, 157 aa)
- RpsG, Ribosomal protein S7 (COG0049): ICW72_RS17895 (WP_184385299.1, 158 aa)
- RpsH, Ribosomal protein S8 (COG0096): ICW72_RS17980 (WP_184385326.1, 132 aa)
- RpsI, Ribosomal protein S9 (COG0103): ICW72_RS02720 (WP_191084824.1, 166 aa)
- RpsJ, Ribosomal protein S10 (COG0051): ICW72_RS17905 (WP_027285682.1, 102 aa)
- RpsK, Ribosomal protein S11 (COG0100): ICW72_RS18025 (WP_184385343.1, 130 aa)
- RpsL, Ribosomal protein S12 (COG0048): ICW72_RS17890 (WP_184385297.1, 123 aa)
- RpsM, Ribosomal protein S13 (COG0099): ICW72_RS18020 (WP_184385341.1, 125 aa)
- RpsN, Ribosomal protein S14 (COG0199): ICW72_RS17975 (WP_184385324.1, 101 aa)
- RpsO, Ribosomal protein S15P/S13E (COG0184): ICW72_RS16075 (WP_191083632.1, 89 aa)
- RpsP, Ribosomal protein S16 (COG0228): ICW72_RS07800 (WP_191085681.1, 111 aa)
- RpsQ, Ribosomal protein S17 (COG0186): ICW72_RS17955 (WP_184385317.1, 87 aa)
- RpsR, Ribosomal protein S18 (COG0238): ICW72_RS15570 (WP_184382518.1, 92 aa)
- RpsS, Ribosomal protein S19 (COG0185): ICW72_RS17930 (WP_184385307.1, 92 aa)
- RpsT, Ribosomal protein S20 (COG0268): ICW72_RS08700 (WP_184386521.1, 90 aa)
- RpsU, Ribosomal protein S21 (COG0828): ICW72_RS09230 (WP_019459559.1, 67 aa)

Pathway or system: Ribosome 30S subunit.
